Glycine biosynthesis in Burkholderia vietnamiensis G4

Class: Amino-acid biosynthesis. Proteins placed by automatic annotation (unreviewed entries).

Sub-pathway: glycine from L-serine
Step 1 of 1: glycine hydroxymethyltransferase (EC 2.1.2.1). Genes: glyA (Bcep1808_0738, A4JBU7), glyA (Bcep1808_3423, A4JJF8), glyA (Bcep1808_3948, A4JKX6), glyA (Bcep1808_7032, A4JUG5)
  (6R)-5,10-methylene-5,6,7,8-tetrahydrofolate + glycine + H2O = (6S)-5,6,7,8-tetrahydrofolate + L-serine [RHEA:15481]
